Thiamine metabolism in Saccharolobus islandicus L.S.2.15
Subsystem of KBase model GCF_000022385.1, a genome-scale metabolic model of Saccharolobus islandicus L.S.2.15. It holds 6 reactions and 5 genes.
The model file names no subsystems; reactions are grouped by the subsystem or pathway that their identifiers have in BiGG, VMH, KEGG or MetaCyc, so a group may be only a fragment of its pathway.

reaction | equation | compartment | EC | gene rule | PMID
Thiamin hydrolase | H2O + Thiamin → H+ + Toxopyrimidine + 4-Methyl-5--2-hydroxyethyl-thiazole | cytosol | 3.5.99.2 | LS215_RS00110 | -
ATP:4-amino-5-hydroxymethyl-2-methylpyrimidine 5-phosphotransferase | ATP + Toxopyrimidine ⇌ ADP + H+ + 4-Amino-5-phosphomethyl-2-methylpyrimidine | cytosol | 2.7.1.49 | thiD and thiD | -
ATP:4-amino-2-methyl-5-phosphomethylpyrimidine phosphotransferase | ATP + H+ + 4-Amino-5-phosphomethyl-2-methylpyrimidine ⇌ ADP + 4-Amino-2-methyl-5-diphosphomethylpyrimidine | cytosol | 2.7.4.7 | thiD and thiD | -
2-methyl-4-amino-5-hydroxymethylpyrimidine-diphosphate:4-methyl-5-(2-phosphoethyl)-thiazole 2-methyl-4-aminopyridine-5-methenyltransferase | 4-Methyl-5--2-phosphoethyl-thiazole + 4-Amino-2-methyl-5-diphosphomethylpyrimidine ⇌ PPi + Thiamine phosphate | cytosol | 2.5.1.3 | LS215_RS08740 and thiD and LS215_RS11190 | -
ATP:thiamin-phosphate phosphotransferase | ATP + H+ + Thiamine phosphate ⇌ ADP + TPP | cytosol | 2.7.4.16 | LS215_RS10000 | -
1-Deoxy-D-xylulose-5-phosphate pyruvate-lyase (carboxylating) | Pyruvate + H+ + Glyceraldehyde3-phosphate → CO2 + 1-deoxy-D-xylulose5-phosphate | cytosol | 2.2.1.7 | - | -